D-ribose degradation in Notodromas monacha

Class: Carbohydrate metabolism. Proteins placed by automatic annotation (unreviewed entries).

Sub-pathway: D-ribose 5-phosphate from beta-D-ribopyranose
Step 2 of 2: ribokinase (EC 2.7.1.15). Genes: NMOB1V02_LOCUS4882 (A0A7R9BMT4)
  D-ribose + ATP = D-ribose 5-phosphate + ADP + H(+) [RHEA:13697]
